AMP biosynthesis via salvage pathway in Lachnellula occidentalis

Class: Purine metabolism. Proteins placed by automatic annotation (unreviewed entries).

Sub-pathway: AMP from adenine
Step 1 of 1: adenine phosphoribosyltransferase (EC 2.4.2.7). Genes: APT1 (LOCC1_G008171, A0A8H8U6Y8)
  AMP + diphosphate = 5-phospho-alpha-D-ribose 1-diphosphate + adenine [RHEA:16609]

Sub-pathway: AMP from adenosine
Step 1 of 1: adenosine kinase (EC 2.7.1.20). Genes: ado1 (LOCC1_G002146, A0A8H8S136)
  adenosine + ATP = AMP + ADP + H(+) [RHEA:20824]
